Amino acid metabolism > biosynthesis > shikimate family > tryptophan > tryptophan synthase heterodimer
Sequoiadendron giganteum, MapMan bin assignment (PLAZA 5.0)

Identifier: 4.1.5.3.5
Parent bin: Amino acid metabolism > biosynthesis > shikimate family > tryptophan
Child terms with annotated genes: Amino acid metabolism > biosynthesis > shikimate family > tryptophan > tryptophan synthase heterodimer > subunit alpha (2); Amino acid metabolism > biosynthesis > shikimate family > tryptophan > tryptophan synthase heterodimer > subunit beta (2)

Amino acid metabolism > biosynthesis > shikimate family > tryptophan > tryptophan synthase heterodimer > subunit alpha (2):
SEGI_40818, SEGI_05446

Amino acid metabolism > biosynthesis > shikimate family > tryptophan > tryptophan synthase heterodimer > subunit beta (2):
SEGI_03100, SEGI_37132
